Organism: Vaccinium macrocarpon
Source: MapMan bin assignment (PLAZA 5.0)

Genes assigned to this bin (1):
- vmacro03554

MapMan bin: Solute transport > primary active transport > V-type ATPase complex > assembly factor (VMA21)
Identifier: 24.1.1.3
Parent bin: Solute transport > primary active transport > V-type ATPase complex
